L-lysine degradation via saccharopine pathway in Anopheles merus

Class: Amino-acid degradation. Proteins placed by automatic annotation (unreviewed entries).

Sub-pathway: glutaryl-CoA from L-lysine
Step 1 of 6: saccharopine dehydrogenase (NAD(+), L-glutamate-forming) (EC 1.5.1.9); saccharopine dehydrogenase (NADP(+), L-lysine-forming) (EC 1.5.1.8). Genes: AMEM010251 (A0A182V7M8)
  L-saccharopine + NAD(+) + H2O = (S)-2-amino-6-oxohexanoate + L-glutamate + NADH + H(+) [RHEA:24520]
  L-saccharopine + NADP(+) + H2O = L-lysine + 2-oxoglutarate + NADPH + H(+) [RHEA:19373]

Not placed at a step:
Other members. Genes: AMEM014968 (A0A182VHB3)
